Proline degradation in Clostridium acetobutylicum ATCC 824

Genome GCF_000008765.1 (Clostridia); 1 of 2 orthologous groups present.

- AdhE, Succinate-semialdehyde dehydrogenase (COG1012; EC 1.2.1.16): CA_RS18810 (WP_010966919.1, 482 aa), CA_RS19390 (WP_010890720.1, 858 aa), CA_RS20020 (WP_010890846.1, 862 aa)
Not found in this genome: PutA (COG0506)
